8128 (GEMsforTrophicLevels): Tryptophan metabolism
Organism: Oreochromis niloticus
19 reactions and 24 genes.

1. HMR_3164, EC 4.2.1.17
   crotonyl-CoA + H2O => (S)-3-hydroxybutyryl-CoA  (mitochondria)
   Genes: (hadhab or hadhaa) and echs1 and ehhadh
   Evidence: PMID 1735445, 8012501, 8188243, 13295248

2. HMR_3166, EC 1.1.1.35, 1.1.1.211
   (S)-3-hydroxybutyryl-CoA + NAD+ => acetoacetyl-CoA + H+ + NADH  (mitochondria)
   Genes: (hadhab or hadhaa) and hsd17b10
   Evidence: PMID 10231530, 10329704, 1651711, 1735445, 6773478, 7150615, 8188243, 8687463, 9553139

3. HMR_3885, EC 2.3.1.9
   acetoacetyl-CoA + CoA <=> 2 acetyl-CoA  (mitochondria)
   Genes: acat1
   Evidence: PMID 10064897, 10806397, 1121274, 11330060, 15733928, 1679347, 16927236, 17236799, 1735445, 1979337, 3194209, 6131897, 6378901, 7911016, 8241273, 3709573

4. HMR_4250
   2-amino-3-carboxymuconate semialdehyde => H+ + H2O + quinolinate  (cytosol)

5. HMR_8091, EC 4.1.1.28
   3-hydroxy-L-kynurenine + H+ => 3-hydroxykynurenamine + CO2  (cytosol)
   Genes: ddc

6. HMR_8092, EC 1.4.3.4
   3-hydroxykynurenamine + O2 => 4,8-dihydroxyquinoline + H+ + H2O2 + NH3  (cytosol)
   Genes: si:ch211-127i16.2 or ENSONIG00000016280

7. HMR_8563, EC 1.2.1.4, 1.2.1.5
   H2O + indole-3-acetaldehyde + NAD+ => 2 H+ + indoleacetate + NADH  (mitochondria)
   Genes: LOC100707184 or aldh3a2b or LOC100693723 or aldh9a1b or aldh7a1

8. HMR_8564, EC 2.6.1.7
   AKG + kynurenine => 4-(2-aminophenyl)-2,4-dioxobutanoate + glutamate  (cytosol)
   Genes: kyat1 or aadat or LOC100694678

9. HMR_8565
   4-(2-aminophenyl)-2,4-dioxobutanoate => 4-hydroxy-2-quinolinecarboxylic acid + H2O  (cytosol)

10. HMR_8566, EC 1.14.14.1
   H+ + melatonin + NADPH + O2 => 6-hydroxymelatonin + H2O + NADP+  (cytosol)
   Genes: cyp1b1 or cyp1a

11. RE2426, EC 3.4.21.59
   H2O + melatonin <=> 6-hydroxymelatonin + 2 H+  (cytosol)
   Evidence: PMID 12044950

12. Kynurenine-Oxoglutarate Transaminase, EC 2.6.1.7
   AKG + kynurenine <=> glutamate + H2O + 4-hydroxy-2-quinolinecarboxylic acid  (mitochondria)
   Genes: aadat or LOC100694678
   Evidence: PMID 10756023

13. Kynurenine-Oxoglutarate Transaminase, EC 2.6.1.7
   AKG + 3-hydroxy-L-kynurenine <=> glutamate + H2O + xanthurenate  (mitochondria)
   Genes: aadat
   Evidence: PMID 10559215, 8908429

14. Alcohol Dehydrogenase, EC 1.1.1.1
   NADP+ + 5-hydroxytryptophol <=> H+ + NADPH + 5-hydroxyindoleacetaldehyde  (mitochondria)
   Genes: adhfe1
   Evidence: PMID 10336614

15. 5-Hydroxyindoleacetaldehyde:NAD+ Oxidoreductase, Mitochondrial, EC 1.5.1.12
   H2O + NAD+ + 5-hydroxyindoleacetaldehyde => 2 H+ + NADH + 5-hydroxyindoleacetate  (mitochondria)
   Genes: aldh4a1 or LOC100707184 or aldh3a2b or LOC100693723 or aldh9a1b
   Evidence: PMID 11306106

16. RE2439, EC 2.5.1.18
   4 H+ + 3 melatonin + 4 O2- => 3 formyl-N-acetyl-5-methoxykynurenamine + 2 H2O  (cytosol)
   Evidence: PMID 12044950

17. Glutathione Transferase, EC 2.5.1.18
   GSH + 3-hydroxykynurenine-O-beta-D-glucoside <=> H2O + glutathionyl-3-hydroxykynurenine glucoside  (mitochondria)
   Genes: ENSONIG00000008424 or LOC100709083 or gstz1
   Evidence: PMID 10409626

18. RE2601C, EC 3.4.15.1
   H2O + melatonin <=> H+ + melatonin radical  (cytosol)
   Evidence: PMID 12044950

19. RE2746C
   melatonin radical => cyclic-3-hydroxymelatonin + H+  (cytosol)
   Evidence: PMID 12044950

Genes: hadhab, hadhaa, echs1, ehhadh, hsd17b10, acat1, ddc, si:ch211-127i16.2, ENSONIG00000016280, LOC100707184, aldh3a2b, LOC100693723, aldh9a1b, aldh7a1, kyat1, aadat, LOC100694678, cyp1b1, cyp1a, aldh4a1, adhfe1, ENSONIG00000008424, LOC100709083, gstz1